Organism: Pan paniscus
Source: Rat Genome Database Pathway Ontology annotations
Evidence codes: ISO sequence orthology

Genes annotated directly (8):
- CYP17A1 (cytochrome P450 family 17 subfamily A member 1): ISO PMID:17926129
- STAR (steroidogenic acute regulatory protein): ISO PMID:18821018
- CYP11B1 (cytochrome P450 family 11 subfamily B member 1): ISO PMID:15583024
- CYP11A1 (cytochrome P450 family 11 subfamily A member 1): ISO PMID:17926129
- FDX1 (ferredoxin 1): ISO PMID:18821018
- POR (cytochrome p450 oxidoreductase): ISO PMID:17926129
- FDXR (ferredoxin reductase): ISO PMID:18821018
- HSD3B2 (hydroxy-delta-5-steroid dehydrogenase, 3 beta- and steroid delta-isomerase 2): ISO PMID:15583024

Pathway: cortisol biosynthetic pathway
Those metabolic reactions involved in the synthesis of cortisol, a C21 glucocorticoid produced in the middle zone, the zona fasciculata, of the adrenal cortex from cholesterol as the precursor. It plays important roles in the metabolism of carbohydrates and other nutrients.
Identifier: PW:0000774
Parent terms: is a glucocorticoid biosynthetic pathway
